Phospholipid metabolism in Companilactobacillus halodurans

Class: Lipid metabolism. Proteins placed by automatic annotation (unreviewed entries).

Member: acyl phosphate:glycerol-3-phosphate acyltransferase (EC 2.3.1.275). Genes: plsY (FHL05_11850, A0A5P0ZS42)
  an acyl phosphate + sn-glycerol 3-phosphate = a 1-acyl-sn-glycero-3-phosphate + phosphate [RHEA:34075]
Member: phosphate acyltransferase (EC 2.3.1.274). Genes: plsX (FHL05_03015, A0A5P0ZV25)
  a fatty acyl-[ACP] + phosphate = an acyl phosphate + holo-[ACP] [RHEA:42292]
